# Pentose phosphate pathway - Afipia carboxidovorans OM4
KEGG pathway oco00030
Organism: Afipia carboxidovorans OM4 (Prokaryotes > Bacteria > Alphaproteobacteria > Afipia)
Genes are placed on KEGG's reference pathway by orthology. The organism may not use every step.
Class: Metabolism > Carbohydrate metabolism

The pentose phosphate pathway is a process of glucose turnover that produces NADPH as reducing equivalents and pentoses as essential parts of nucleotides. There are two different phases in the pathway. One is irreversible oxidative phase in which glucose-6P is converted to ribulose-5P by oxidative decarboxylation, and NADPH is generated. The other is reversible non-oxidative phase in which phosphorylated sugars are interconverted to generate xylulose-5P, ribulose-5P, and ribose-5P. Phosphoribosyl pyrophosphate (PRPP) formed from ribose-5P is an activated compound used in the biosynthesis of histidine and purine/pyrimidine nucleotides. This pathway map also shows the Entner-Doudoroff pathway where 6-P-gluconate is dehydrated and then cleaved into pyruvate and glyceraldehyde-3P.

## Pentose phosphate pathway (Pentose phosphate cycle) (module M00004, complete in this genome)
1. beta-D-Glucose 6-phosphate => D-Glucono-1,5-lactone 6-phosphate. beta-D-Glucose 6-phosphate + NADP+ <=> D-Glucono-1,5-lactone 6-phosphate + NADPH + H+ (R02736, EC 1.1.1.363, 1.1.1.49). Catalysed by glucose-6-phosphate 1-dehydrogenase: zwf (OCA4_c28950). Alternatively: beta-D-Glucose 6-phosphate + NAD+ <=> D-Glucono-1,5-lactone 6-phosphate + NADH + H+ (R10907, EC 1.1.1.363). Catalysed by glucose-6-phosphate 1-dehydrogenase: zwf.
2. D-Glucono-1,5-lactone 6-phosphate => 6-Phospho-D-gluconate. D-Glucono-1,5-lactone 6-phosphate + H2O <=> 6-Phospho-D-gluconate (R02035, EC 3.1.1.31). Catalysed by 6-phosphogluconolactonase: pgl (OCA4_c28960).
3. 6-Phospho-D-gluconate => D-Ribulose 5-phosphate. 6-Phospho-D-gluconate + NADP+ <=> D-Ribulose 5-phosphate + CO2 + NADPH + H+ (R01528, EC 1.1.1.44). Catalysed by 6-phosphogluconate dehydrogenase: gnd (OCA4_c28940). Alternatively: 6-Phospho-D-gluconate + NAD+ <=> D-Ribulose 5-phosphate + CO2 + NADH + H+ (R10221, EC 1.1.1.343). Catalysed by 6-phosphogluconate dehydrogenase: gnd.
4. D-Ribulose 5-phosphate <=> D-Xylulose 5-phosphate (R01529, EC 5.1.3.1). Catalysed by ribulose-phosphate 3-epimerase: rpe (OCA4_c25230), cbbE (OCA4_pHCG3B00500).
5. From the product of step 3: D-Ribulose 5-phosphate <=> D-Ribose 5-phosphate. D-Ribose 5-phosphate <=> D-Ribulose 5-phosphate (R01056, EC 5.3.1.6). Catalysed by ribose 5-phosphate isomerase A: rpiA (OCA4_c15310).
6. D-Ribose 5-phosphate + D-Xylulose 5-phosphate <=> Sedoheptulose 7-phosphate + D-Glyceraldehyde 3-phosphate. Sedoheptulose 7-phosphate + D-Glyceraldehyde 3-phosphate <=> D-Ribose 5-phosphate + D-Xylulose 5-phosphate (R01641, EC 2.2.1.1). Catalysed by transketolase: tktA (OCA4_c08060), tkt (OCA4_c28920), cbbT (OCA4_pHCG3B00430).
7. Sedoheptulose 7-phosphate + D-Glyceraldehyde 3-phosphate <=> D-Erythrose 4-phosphate + D-Fructose 6-phosphate (R08575, EC 2.2.1.2). Catalysed by transaldolase / glucose-6-phosphate isomerase: tal (OCA4_c28930).
8. D-Erythrose 4-phosphate + D-Xylulose 5-phosphate <=> D-Fructose 6-phosphate + D-Glyceraldehyde 3-phosphate. D-Fructose 6-phosphate + D-Glyceraldehyde 3-phosphate <=> D-Erythrose 4-phosphate + D-Xylulose 5-phosphate (R01067, EC 2.2.1.1). Catalysed by transketolase: tktA, tkt, cbbT.
9. D-Fructose 6-phosphate <=> alpha-D-Glucose 6-phosphate. alpha-D-Glucose 6-phosphate <=> D-Fructose 6-phosphate (R13199, EC 5.3.1.9). Catalysed by transaldolase / glucose-6-phosphate isomerase: tal.
10. alpha-D-Glucose 6-phosphate <=> beta-D-Glucose 6-phosphate (R02739, EC 5.3.1.9). Catalysed by transaldolase / glucose-6-phosphate isomerase: tal.

## Further reactions
* D-Fructose 1,6-bisphosphate <=> D-Glyceraldehyde 3-phosphate. D-Fructose 1,6-bisphosphate <=> Glycerone phosphate + D-Glyceraldehyde 3-phosphate (R01068, EC 4.1.2.13). Catalysed by fructose-bisphosphate aldolase, class I: fbaB (OCA4_c08030); fructose-bisphosphate aldolase, class II: cbbA (OCA4_pHCG3B00460).
* D-Ribose 5-phosphate <=> 5-Phospho-alpha-D-ribose 1-diphosphate. ATP + D-Ribose 5-phosphate <=> AMP + 5-Phospho-alpha-D-ribose 1-diphosphate (R01049, EC 2.7.6.1). Catalysed by ribose-phosphate pyrophosphokinase: prs (OCA4_c09110).
* D-Xylulose 5-phosphate => D-Glyceraldehyde 3-phosphate. D-Xylulose 5-phosphate + Orthophosphate <=> Acetyl phosphate + D-Glyceraldehyde 3-phosphate + H2O (R01621, EC 4.1.2.9). Catalysed by xylulose-5-phosphate/fructose-6-phosphate phosphoketolase: OCA4_c12530.
* D-Fructose 1,6-bisphosphate => D-Fructose 6-phosphate. D-Fructose 1,6-bisphosphate + H2O <=> D-Fructose 6-phosphate + Orthophosphate (R00762, EC 3.1.3.11). Catalysed by fructose-1,6-bisphosphatase I: cbbF (OCA4_pHCG3B00410); fructose-1,6-bisphosphatase II / sedoheptulose-1,7-bisphosphatase: glpX (OCA4_c20080).
* alpha-D-Glucose 6-phosphate <=> beta-D-Fructose 6-phosphate (R02740, EC 5.3.1.9). Catalysed by transaldolase / glucose-6-phosphate isomerase: tal.
* D-Gluconic acid => 6-Phospho-D-gluconate. ATP + D-Gluconic acid <=> ADP + 6-Phospho-D-gluconate (R01737, EC 2.7.1.12). Catalysed by gluconokinase: OCA4_c28970.
* D-Glycerate => 2-Phospho-D-glycerate. D-Glycerate + ATP <=> 2-Phospho-D-glycerate + ADP (R08572, EC 2.7.1.165). Catalysed by glycerate 2-kinase: ttuD (OCA4_c06880).
* alpha-D-Ribose 1-phosphate <=> D-Ribose 5-phosphate (R01057, EC 5.4.2.2). Catalysed by phosphomannomutase / phosphoglucomutase: algC (OCA4_c05800).

## Modules complete in this genome
* Pentose phosphate pathway (Pentose phosphate cycle) (M00004)
* PRPP biosynthesis, ribose-5P => PRPP (M00005)
* Pentose phosphate pathway, oxidative phase, glucose-6P => ribulose-5P (M00006)
* Pentose phosphate pathway, non-oxidative phase, fructose-6P => ribose-5P (M00007)
